Phosphate and sulfur in Lihuaxuella thermophila DSM 46701
Subsystem of EMBL GEMs Lihuaxuella thermophila DSM 46701, a genome-scale metabolic model of Lihuaxuella thermophila DSM 46701. It holds 7 reactions and 1 gene.
The model file names no subsystems; reactions are grouped by the subsystem or pathway that their identifiers have in BiGG, VMH, KEGG or MetaCyc, so a group may be only a fragment of its pathway.

reaction | equation | compartment | EC | gene rule | PMID
FMN dependent monooxygenase  ethanesulfonate | O2 + Ethanesulfonate + Flavin mononucleotide reduced -> Acetaldehyde + FMN + H+ + H2O + Sulfite | cytosol | - | WP_089972943.1 | -
FmnRD dependent monooxygenase  methanesulfonate | Methanesulfonate + O2 + Flavin mononucleotide reduced -> Formaldehyde + FMN + H+ + H2O + Sulfite | cytosol | - | WP_089972943.1 | -
FMN dependent monooxygenase  butanesulfonate | O2 + Butanesulfonate + Flavin mononucleotide reduced -> Butanal + FMN + H+ + H2O + Sulfite | cytosol | - | WP_089972943.1 | -
FMN dependent monooxygenase  hexanesulfonate | O2 + Flavin mononucleotide reduced + Hexanesulfonate -> FMN + H+ + H2O + Sulfite + Hexanal | cytosol | - | WP_089972943.1 | -
FMN dependent monooxygenase  taurine | O2 + Taurine + Flavin mononucleotide reduced -> FMN + H+ + H2O + Sulfite + Aminoacetaldehyde | cytosol | - | WP_089972943.1 | -
FMN dependent monooxygenase  sulfoacetate | O2 + Flavin mononucleotide reduced + Sulfoacetate -> FMN + Glyoxylate + H+ + H2O + Sulfite | cytosol | - | WP_089972943.1 | -
FMN dependent monooxygenase  isethionate | O2 + Flavin mononucleotide reduced + Isethionate -> FMN + Glycolaldehyde + H+ + H2O + Sulfite | cytosol | - | WP_089972943.1 | -